Nucleotide sugar metabolism in Staphylococcus saprophyticus subsp saprophyticus KACC 16562
Subsystem of AGORA2 Staphylococcus saprophyticus subsp saprophyticus KACC 16562, a genome-scale metabolic model of Staphylococcus saprophyticus subsp saprophyticus KACC 16562, version 2.01. It holds 5 reactions and 8 genes.

reaction | equation | compartment | EC | gene rule | PMID
CDP-3,6-dideoxy-D-glucose 2-epimerase | CDP-3,6-dideoxy-D-glucose <-> CDP-3,6-dideoxy-D-mannose | cytosol | - | WP_011302676.1 or SSME_RS03820 | -
ADP:glucose-1-phosphate adenylyltransferase | ADP + D-Glucose 1-phosphate + proton <-> ADP alpha-D-glucoside(2-) + hydrogenphosphate | cytosol | - | WP_002484335.1 | -
ADP:D-ribose-5-phosphate adenylyltransferase | ADP + proton + alpha-D-Ribose 5-phosphate <-> ADPribose + hydrogenphosphate | cytosol | - | WP_002484019.1 or SSME_RS10915 | -
ATP:D-ribose-5-phosphate 1-phosphotransferase | ATP + alpha-D-Ribose 5-phosphate <-> ADP + proton + D-Ribose 1,5-bisphosphate | cytosol | - | WP_011302669.1 or SSME_RS03780 | -
DTDPglucose 4, 6-Dehydratase | dTDP-glucose(2-) -> dTDP-4-dehydro-6-deoxy-alpha-D-glucose(2-) + Water | cytosol | 4.2.1.46 | SSME_RS12810 | -

Genes: WP_011302676.1, SSME_RS03820, WP_002484335.1, WP_002484019.1, SSME_RS10915, WP_011302669.1, SSME_RS03780, SSME_RS12810